A KEGG organism pathway
Organism: Agrilus planipennis (emerald ash borer) (Eukaryotes > Animals > Insects > Coleoptera)
The steps and any description are KEGG's general ones. This genome's genes are matched to them by orthology.

[Genes]
mtSSB (108737357): single-stranded DNA-binding protein, mitochondrial [K03111]
Pms2 (108744251): mismatch repair endonuclease PMS2 [K10858]
Mlh1 (108735874): DNA mismatch repair protein Mlh1 [K08734]
112904635: DNA mismatch repair protein Mlh1-like [K08734]
Msh6 (108735303): probable DNA mismatch repair protein Msh6 [K08737]
spel1 (108741664): DNA mismatch repair protein Msh2 [K08735]
Gnf1 (108737739): replication factor C subunit 1 [K10754]
108733102: replication factor C subunit 4 isoform X1 [K10755]
RfC4 (108737597): replication factor C subunit 2 [K10755]
RfC3 (108740484): replication factor C subunit 5 [K10756]
RfC38 (108734306): replication factor C subunit 3 [K10756]
112905367: proliferating cell nuclear antigen-like [K04802]
108738915: proliferating cell nuclear antigen-like [K04802]
108743146: proliferating cell nuclear antigen [K04802]
108741826: exonuclease 1 isoform X1 [K10746; EC 3.1.-.-]
108744577: LOW QUALITY PROTEIN: replication protein A 70 kDa DNA-binding subunit [K07466]
RPA2 (108733991): replication protein A 32 kDa subunit isoform X1 [K10739]
108733138: uncharacterized protein LOC108733138 [K10740]
PolD1 (108745123): DNA polymerase delta catalytic subunit isoform X1 [K02327; EC 2.7.7.7]
PolD2 (108741850): DNA polymerase delta subunit 2 [K02328]
108740915: DNA polymerase delta subunit 3-like [K03504]
DNAlig1 (108737199): DNA ligase 1 isoform X1 [K10747; EC 6.5.1.1, 6.5.1.6, 6.5.1.7]

Name of this pathway: Mismatch repair - Agrilus planipennis (emerald ash borer)
KEGG pathway apln03430
Class: Genetic Information Processing > Replication and repair
